Na+-translocating Fd:NADH oxidoreductase in Psychromonas ingrahamii 37

Genome GCF_000015285.1 (Gammaproteobacteria); 6 of 6 orthologous groups present.

- RnfA, Na+-translocating ferredoxin:NAD+ oxidoreductase RNF, RnfA subunit (COG4657; EC 7.2.1.2): PING_RS03890 (WP_011769149.1, 192 aa)
  2 reduced [2Fe-2S]-[ferredoxin] + Na(+)(in) + NAD(+) + H(+) = 2 oxidized [2Fe-2S]-[ferredoxin] + Na(+)(out) + NADH
- RnfB, Na+-translocating ferredoxin:NAD+ oxidoreductase RNF, RnfB subunit (COG2878; EC 7.2.1.2): PING_RS03885 (WP_011769148.1, 184 aa), PING_RS11295 (WP_011770491.1, 81 aa)
  2 reduced [2Fe-2S]-[ferredoxin] + Na(+)(in) + NAD(+) + H(+) = 2 oxidized [2Fe-2S]-[ferredoxin] + Na(+)(out) + NADH
- RnfC, Na+-translocating ferredoxin:NAD+ oxidoreductase  RNF, RnfC subunit (COG4656; EC 7.2.1.2): PING_RS03880 (WP_011769147.1, 857 aa)
  2 reduced [2Fe-2S]-[ferredoxin] + Na(+)(in) + NAD(+) + H(+) = 2 oxidized [2Fe-2S]-[ferredoxin] + Na(+)(out) + NADH
- RnfD, Na+-translocating ferredoxin:NAD+ oxidoreductase  RNF, RnfD subunit (COG4658; EC 7.2.1.2): PING_RS03875 (WP_011769146.1, 350 aa)
  2 reduced [2Fe-2S]-[ferredoxin] + Na(+)(in) + NAD(+) + H(+) = 2 oxidized [2Fe-2S]-[ferredoxin] + Na(+)(out) + NADH
- RnfE, Na+-translocating ferredoxin:NAD+ oxidoreductase  RNF, RnfE subunit (COG4660; EC 7.2.1.2): PING_RS03860 (WP_011769144.1, 230 aa)
  2 reduced [2Fe-2S]-[ferredoxin] + Na(+)(in) + NAD(+) + H(+) = 2 oxidized [2Fe-2S]-[ferredoxin] + Na(+)(out) + NADH
- RnfG, Na+-translocating ferredoxin:NAD+ oxidoreductase RNF, RnfG subunit (COG4659; EC 7.2.1.2): PING_RS03865 (WP_011769145.1, 211 aa)
  2 reduced [2Fe-2S]-[ferredoxin] + Na(+)(in) + NAD(+) + H(+) = 2 oxidized [2Fe-2S]-[ferredoxin] + Na(+)(out) + NADH
